Organism: Vaccinium macrocarpon
Source: MapMan bin assignment (PLAZA 5.0)

Genes assigned to this bin (4):
vmacro03135, vmacro08678, vmacro22048, vmacro12591

MapMan bin: Solute transport > primary active transport > P-type ATPase superfamily > P2 family > P2A-type calcium cation-transporting ATPase (ECA)
Identifier: 24.1.2.2.1
Parent bin: Solute transport > primary active transport > P-type ATPase superfamily > P2 family
